Organism: Pseudacidovorax intermedius. Proteins placed by automatic annotation (unreviewed entries).

Sub-pathway: N(2)-acetyl-L-ornithine from L-glutamate
Step 1 of 4: amino-acid N-acetyltransferase (EC 2.3.1.1). Genes: argA (NS331_07430, A0A147H0G7), argA (DFR41_11342, A0A370F614)
  L-glutamate + acetyl-CoA = N-acetyl-L-glutamate + CoA + H(+) [RHEA:24292]
Step 1 of 4: amino-acid N-acetyltransferase (EC 2.3.1.1); glutamate N-acetyltransferase (EC 2.3.1.35). Genes: argJ (NS331_11960, A0A147GUQ9), argJ (DFR41_103518, A0A370FLL4)
  L-glutamate + acetyl-CoA = N-acetyl-L-glutamate + CoA + H(+) [RHEA:24292]
  N(2)-acetyl-L-ornithine + L-glutamate = N-acetyl-L-glutamate + L-ornithine [RHEA:15349]
Step 2 of 4: acetylglutamate kinase (EC 2.7.2.8). Genes: argB (NS331_06195, A0A147H3N2), argB (DFR41_101169, A0A370FL61)
  N-acetyl-L-glutamate + ATP = N-acetyl-L-glutamyl 5-phosphate + ADP [RHEA:14629]
Step 3 of 4: N-acetyl-gamma-glutamyl-phosphate reductase (EC 1.2.1.38). Genes: argC (NS331_14275, A0A147GS35), argC (DFR41_101552, A0A370FM72)
  N-acetyl-L-glutamate 5-semialdehyde + phosphate + NADP(+) = N-acetyl-L-glutamyl 5-phosphate + NADPH + H(+) [RHEA:21588]
Step 4 of 4: acetylornithine transaminase (EC 2.6.1.11). Genes: argD (NS331_00325, A0A147HCG4), argD (DFR41_10350, A0A370FGK8)
  N(2)-acetyl-L-ornithine + 2-oxoglutarate = N-acetyl-L-glutamate 5-semialdehyde + L-glutamate [RHEA:18049]

Sub-pathway: carbamoyl phosphate from bicarbonate
Step 1 of 1: carbamoyl-phosphate synthase (glutamine-hydrolyzing) (EC 6.3.5.5). Genes: carA (NS331_08220, A0A147H0M6), carA (DFR41_109171, A0A370F9H5)
  hydrogencarbonate + L-glutamine + 2 ATP + H2O = carbamoyl phosphate + L-glutamate + 2 ADP + phosphate + 2 H(+) [RHEA:18633]
  L-glutamine + H2O = L-glutamate + NH4(+) [RHEA:15889]
Step 1 of 1: carbamoyl-phosphate synthase (glutamine-hydrolyzing) (EC 6.3.5.5); carbamoyl-phosphate synthase (ammonia) (EC 6.3.4.16). Genes: carB (NS331_08215, A0A147GZW2), carB (DFR41_109172, A0A370F979)
  hydrogencarbonate + L-glutamine + 2 ATP + H2O = carbamoyl phosphate + L-glutamate + 2 ADP + phosphate + 2 H(+) [RHEA:18633]
  hydrogencarbonate + NH4(+) + 2 ATP = carbamoyl phosphate + 2 ADP + phosphate + 2 H(+) [RHEA:18029]

Sub-pathway: L-arginine from L-ornithine and carbamoyl phosphate
Step 1 of 3: ornithine carbamoyltransferase (EC 2.1.3.3). Genes: NS331_00320 (A0A147HCH5), DFR41_10351 (A0A370FGK4)
  carbamoyl phosphate + L-ornithine = L-citrulline + phosphate + H(+) [RHEA:19513]
Step 2 of 3: argininosuccinate synthase (EC 6.3.4.5). Genes: argG (NS331_04020, A0A147H849), argG (DFR41_1135, A0A370F708)
  L-citrulline + L-aspartate + ATP = 2-(N(omega)-L-arginino)succinate + AMP + diphosphate + H(+) [RHEA:10932]
Step 3 of 3: argininosuccinate lyase (EC 4.3.2.1). Genes: argH (NS331_03260, A0A147HAK2), argH (DFR41_103253, A0A370FMM5)
  2-(N(omega)-L-arginino)succinate = fumarate + L-arginine [RHEA:24020]

Pathway: L-arginine biosynthesis (amino-acid biosynthesis) in Pseudacidovorax intermedius.
